Pathway: Monobactam biosynthesis - Neokomagataea tanensis
KEGG pathway ntn00261
Organism: Neokomagataea tanensis (Prokaryotes > Bacteria > Alphaproteobacteria > Neokomagataea)
The steps and any description are KEGG's general ones. This genome's genes are matched to them by orthology.
Class: Metabolism > Biosynthesis of other secondary metabolites

Reactions
* L-Aspartate => 4-Phospho-L-aspartate. ATP + L-Aspartate <=> ADP + 4-Phospho-L-aspartate (R00480, EC 2.7.2.4). Catalysed by aspartate kinase: D5366_00200.
* Sulfate => Adenylyl sulfate. ATP + Sulfate <=> Diphosphate + Adenylyl sulfate (R00529, EC 2.7.7.4). Catalysed by bifunctional enzyme CysN/CysC: cysC (D5366_04235); sulfate adenylyltransferase subunit 2: D5366_04240.
* Pyruvate + L-Aspartate 4-semialdehyde => (2S,4S)-4-Hydroxy-2,3,4,5-tetrahydrodipicolinate. L-Aspartate 4-semialdehyde + Pyruvate <=> (2S,4S)-4-Hydroxy-2,3,4,5-tetrahydrodipicolinate + H2O (R10147, EC 4.3.3.7). Catalysed by 4-hydroxy-tetrahydrodipicolinate synthase: D5366_11630, D5366_04170, D5366_00320.
* (2S,4S)-4-Hydroxy-2,3,4,5-tetrahydrodipicolinate => 2,3,4,5-Tetrahydrodipicolinate. 2,3,4,5-Tetrahydrodipicolinate + NAD+ + H2O <=> (2S,4S)-4-Hydroxy-2,3,4,5-tetrahydrodipicolinate + NADH + H+ (R04198, EC 1.17.1.8). Catalysed by 4-hydroxy-tetrahydrodipicolinate reductase: D5366_04695.
* (2S,4S)-4-Hydroxy-2,3,4,5-tetrahydrodipicolinate => 2,3,4,5-Tetrahydrodipicolinate. 2,3,4,5-Tetrahydrodipicolinate + NADP+ + H2O <=> (2S,4S)-4-Hydroxy-2,3,4,5-tetrahydrodipicolinate + NADPH + H+ (R04199, EC 1.17.1.8). Catalysed by 4-hydroxy-tetrahydrodipicolinate reductase: D5366_04695.

Other genes on the map
* D5366_03980: aspartate-semialdehyde dehydrogenase [K00133; EC 1.2.1.11]
